Nucleotide Salvage Pathway in Thermanaerovibrio velox DSM 12556
Subsystem of EMBL GEMs Thermanaerovibrio velox DSM 12556, a genome-scale metabolic model of Thermanaerovibrio velox DSM 12556. It holds 76 reactions and 40 genes.
The model file names no subsystems; reactions are grouped by the subsystem or pathway that their identifiers have in BiGG, VMH, KEGG or MetaCyc, so a group may be only a fragment of its pathway.

reaction | equation | compartment | EC | gene rule | PMID
ADK1: Adenylate kinase | AMP + ATP <=> 2 ADP | cytosol | 2.7.4.3 | WP_006583253.1 | -
ADK3: Adentylate kinase (GTP) | AMP + GTP <=> ADP + GDP | cytosol | 2.7.4.4 | WP_006583253.1 or WP_006583629.1 | -
ADNK1: Adenosine kinase | Adenosine + ATP => ADP + AMP + H+ | cytosol | 2.7.1.74 | WP_006583253.1 | -
AP4AS: Ap4A synthetase | 2 ATP + H+ => P1,P4-Bis(5'-adenosyl) tetraphosphate + Diphosphate | cytosol | 2.7.7 | WP_006583301.1 | -
AP4AH: Ap4A hydrolase | P1,P4-Bis(5'-adenosyl) tetraphosphate + H2O => 2 ADP + 2 H+ | cytosol | 3.6.1.41 | - | -
ATPHs: ATP amine hydrolysis (spontaneous) | ATP + H+ + H2O => ITP + Ammonium | cytosol | 3.5.4.18 | none (spontaneous) | -
ADK4: Adentylate kinase (ITP) | AMP + ITP <=> ADP + IDP | cytosol | - | WP_006583253.1 | -
NTPP9: Nucleoside triphosphate pyrophosphorylase (itp) | H2O + ITP => H+ + IMP + Diphosphate | cytosol | 3.6.1.8 | WP_006583373.1 | -
CSND: Cytosine deaminase | Cytosine + H+ + H2O => Ammonium + Uracil | cytosol | 3.5.4.1 | WP_006583677.1 | -
DURIPP: Deoxyuridine phosphorylase | Deoxyuridine + Phosphate <=> 2-Deoxy-D-ribose 1-phosphate + Uracil | cytosol | 2.4.2.4 | WP_006583420.1 or WP_006583421.1 | -
PUNP2: Purine-nucleoside phosphorylase (Deoxyadenosine) | Deoxyadenosine + Phosphate <=> 2-Deoxy-D-ribose 1-phosphate + Adenine | cytosol | 2.4.2.1 | WP_006583420.1 | -
PUNP4: Purine-nucleoside phosphorylase (Deoxyguanosine) | Deoxyguanosine + Phosphate <=> 2-Deoxy-D-ribose 1-phosphate + Guanine | cytosol | 2.4.2.4 | WP_006583420.1 | -
PUNP6: Purine-nucleoside phosphorylase (Deoxyinosine) | Deoxyinosine + Phosphate <=> 2-Deoxy-D-ribose 1-phosphate + Hypoxanthine | cytosol | 2.4.2.4 | WP_006583420.1 | -
TMDPP: Thymidine phosphorylase | Phosphate + Thymidine <=> 2-Deoxy-D-ribose 1-phosphate + Thymine | cytosol | 2.4.2.4 | WP_006583421.1 | -
HXAND: Hypoxanthine dehydrogenase | H2O + Hypoxanthine + NAD+ => H+ + NADH + Xanthine | cytosol | 1.17.1.4 | WP_006583038.1 or (WP_006584003.1 and WP_006584005.1 and WP_006584276.1) or (WP_006584276.1 and WP_006584278.1 and WP_083830718.1) | -
PUNP7: Purine-nucleoside phosphorylase (Xanthosine) | Phosphate + Xanthosine <=> Alpha-D-Ribose 1-phosphate + Xanthine | cytosol | 2.4.2.1 | WP_006583420.1 | -
PUNP1: Purine-nucleoside phosphorylase (Adenosine) | Adenosine + Phosphate <=> Adenine + Alpha-D-Ribose 1-phosphate | cytosol | 2.4.2.1 | WP_006583420.1 | -
ADD: Adenine deaminase | Adenine + H+ + H2O => Hypoxanthine + Ammonium | cytosol | 3.5.4.2 | WP_006583993.1 | -
HXPRT: Hypoxanthine phosphoribosyltransferase (Hypoxanthine) | Hypoxanthine + 5-Phospho-alpha-D-ribose 1-diphosphate => IMP + Diphosphate | cytosol | 2.4.2.8 | WP_006583582.1 or WP_006583965.1 | -
PUNP5: Purine-nucleoside phosphorylase (Inosine) | Inosine + Phosphate <=> Hypoxanthine + Alpha-D-Ribose 1-phosphate | cytosol | 2.4.2.15 | WP_006583420.1 | -
PUNP3: Purine-nucleoside phosphorylase (Guanosine) | Guanosine + Phosphate <=> Guanine + Alpha-D-Ribose 1-phosphate | cytosol | 2.4.2.15 | WP_006583420.1 | -
GUAD: Guanine deaminase | Guanine + H+ + H2O => Ammonium + Xanthine | cytosol | 3.5.4.3 | WP_050802142.1 | -
XAND: Xanthine dehydrogenase | H2O + NAD+ + Xanthine => H+ + NADH + Urate | cytosol | 1.17.1.4 | WP_006583038.1 or (WP_006584003.1 and WP_006584005.1 and WP_006584276.1) or (WP_006584276.1 and WP_006584278.1 and WP_083830718.1) | -
XPPT: Xanthine phosphoribosyltransferase | 5-Phospho-alpha-D-ribose 1-diphosphate + Xanthine => Diphosphate + Xanthosine 5'-phosphate | cytosol | 2.4.2.8 | WP_006583965.1 | -
GUAPRT: Guanine phosphoribosyltransferase | Guanine + 5-Phospho-alpha-D-ribose 1-diphosphate => GMP + Diphosphate | cytosol | 2.4.2.8 | WP_006583582.1 or WP_006583965.1 | -
GK1: Guanylate kinase (GMP:ATP) | ATP + GMP <=> ADP + GDP | cytosol | 2.7.4.8 | WP_006583629.1 | -
PYNP2r: Pyrimidine-nucleoside phosphorylase (uracil) | Phosphate + Uridine <=> Alpha-D-Ribose 1-phosphate + Uracil | cytosol | 2.4.2.3 | WP_006583421.1 | -
UPPRT: Uracil phosphoribosyltransferase | 5-Phospho-alpha-D-ribose 1-diphosphate + Uracil => Diphosphate + UMP | cytosol | 2.4.2.9 | WP_006583564.1 or WP_006583606.1 | -
UMPK: UMP kinase | ATP + UMP <=> ADP + UDP | cytosol | 2.7.4.4 | WP_006583634.1 or WP_006583671.1 | -
CYTD: Cytidine deaminase | Cytidine + H+ + H2O => Ammonium + Uridine | cytosol | 3.5.4.5 | WP_006583379.1 | -
URIK1: Uridine kinase  ATPUridine | ATP + Uridine => ADP + H+ + UMP | cytosol | 2.7.1.48 | WP_006583059.1 | -
URIK2: Uridine kinase (GTP:Uridine) | GTP + Uridine => GDP + H+ + UMP | cytosol | 2.7.1.48 | WP_006583059.1 | -
CYTDK2: Cytidine kinase (GTP) | Cytidine + GTP => CMP + GDP + H+ | cytosol | 2.7.1.48 | WP_006583059.1 | -
CYTK1: Cytidylate kinase (CMP) | ATP + CMP <=> ADP + CDP | cytosol | 2.7.4.25 | WP_006583634.1 or WP_006583671.1 | -
NDPK3: Nucleoside-diphosphate kinase (ATP:CDP) | ATP + CDP <=> ADP + CTP | cytosol | 2.7.4.6 | WP_006583253.1 | -
NTPP4: Nucleoside triphosphate pyrophosphorylase (ctp) | CTP + H2O => CMP + H+ + Diphosphate | cytosol | 3.6.1.8 | WP_006583373.1 | -
RNTR3: Ribonucleoside triphosphate reductase  CTP | CTP + Reduced thioredoxin => DCTP + H2O + Oxidized thioredoxin | cytosol | 1.17.4.2 | WP_006583783.1 | -
NDPK7: Nucleoside-diphosphate kinase (ATP:dCDP) | ATP + DCDP <=> ADP + DCTP | cytosol | 2.7.4.6 | WP_006583253.1 | -
NTPP3: Nucleoside triphosphate pyrophosphorylase (dctp) | DCTP + H2O => DCMP + H+ + Diphosphate | cytosol | 3.6.1.65 | WP_006583373.1 | -
CYTK2: Cytidylate kinase (dCMP) | ATP + DCMP <=> ADP + DCDP | cytosol | 2.7.4.25 | WP_006583634.1 or WP_006583671.1 | -
PYK4: Pyruvate kinase(4) | CDP + H+ + Phosphoenolpyruvate => CTP + Pyruvate | cytosol | 2.7.1.40 | WP_006583356.1 | -
DCYTD: Deoxycytidine deaminase | Deoxycytidine + H+ + H2O => Deoxyuridine + Ammonium | cytosol | 3.5.4.5 | WP_006583379.1 | -
DGUNC: Diguanylate cyclase | 2 GTP => 2 Diphosphate + Cyclic diguanosine monophosphate | cytosol | - | WP_006582767.1 or WP_006582775.1 or WP_006582884.1 or WP_006583175.1 or WP_006584051.1 or WP_006584146.1 or WP_006584307.1 or WP_006584319.1 or WP_006584357.1 or WP_006584420.1 | -
GTPHs: GTP amine hydrolysis (spontaneous) | GTP + H+ + H2O => Ammonium + XTP | cytosol | - | none (spontaneous) | -
NTPP11: Nucleoside triphosphate pyrophosphorylase (xtp) | H2O + XTP => H+ + Diphosphate + Xanthosine 5'-phosphate | cytosol | 3.6.1.66 | WP_006582905.1 | -
LDGUNPD: Linear diguanylate phosphodiesterase | H2O + 5-Phosphoguanylyl(3->5)guanosine => 2 GMP + H+ | cytosol | - | - | -
NDPK1: Nucleoside-diphosphate kinase (ATP:GDP) | ATP + GDP <=> ADP + GTP | cytosol | 2.7.4.6 | WP_006583253.1 | -
NDPK2: Nucleoside-diphosphate kinase (ATP:UDP) | ATP + UDP <=> ADP + UTP | cytosol | 2.7.4.6 | WP_006583253.1 | -
NTPP8: Nucleoside triphosphate pyrophosphorylase (utp) | H2O + UTP => H+ + Diphosphate + UMP | cytosol | 3.6.1.8 | WP_006583373.1 | -
RNTR4: Ribonucleoside triphosphate reductase  UTP | Reduced thioredoxin + UTP => DUTP + H2O + Oxidized thioredoxin | cytosol | 1.17.4.2 | WP_006583783.1 | -
DUTPDP: DUTP diphosphatase | DUTP + H2O => DUMP + H+ + Diphosphate | cytosol | 3.6.1.23 | WP_006583373.1 | -
TMDS: Thymidylate synthase | DUMP + 5,10-Methylenetetrahydrofolate => 7,8-Dihydrofolate + DTMP | cytosol | 2.1.1.45 | WP_006583342.1 | -
DTMPK: DTMP kinase | ATP + DTMP <=> ADP + DTDP | cytosol | 2.7.4.9 | - | -
NDPK4: Nucleoside-diphosphate kinase (ATP:dTDP) | ATP + DTDP <=> ADP + DTTP | cytosol | 2.7.4.6 | WP_006583253.1 | -
NTPP7: Nucleoside triphosphate pyrophosphorylase (dttp) | DTTP + H2O => DTMP + H+ + Diphosphate | cytosol | 3.6.1.19 | WP_006583373.1 | -
URIDK2r: Uridylate kinase (dUMP) | ATP + DUMP <=> ADP + DUDP | cytosol | 2.7.4.9 | WP_006583634.1 or WP_006583671.1 | -
NDPK6: Nucleoside-diphosphate kinase (ATP:dUDP) | ATP + DUDP <=> ADP + DUTP | cytosol | 2.7.4.6 | WP_006583253.1 | -
NNATr: Nicotinate-nucleotide adenylyltransferase | ATP + H+ + Nicotinate D-ribonucleotide <=> Deamino-NAD+ + Diphosphate | cytosol | 2.7.7.18 | WP_006583516.1 | -
NTPP2: Nucleoside triphosphate pyrophosphorylase (gtp) | GTP + H2O => GMP + H+ + Diphosphate | cytosol | 3.6.1.8 | WP_006583373.1 | -
NTPP6: Nucleoside triphosphate pyrophosphorylase (atp) | ATP + H2O => AMP + H+ + Diphosphate | cytosol | 3.6.1.8 | WP_006583373.1 | -
PYK2: Pyruvate kinase(2) | H+ + Phosphoenolpyruvate + UDP => Pyruvate + UTP | cytosol | 2.7.1.40 | WP_006583356.1 | -
PYK3: Pyruvate kinase(3) | GDP + H+ + Phosphoenolpyruvate => GTP + Pyruvate | cytosol | 2.7.1.40 | WP_006583356.1 | -
RNDR1b: Ribonucleoside-diphosphate reductase (ADP) (glutaredoxin) | ADP + Glutaredoxin (reduced) => DADP + Glutaredoxin (oxidized) + H2O | cytosol | - | - | -
DADK: Deoxyadenylate kinase | ATP + DAMP <=> ADP + DADP | cytosol | 2.7.4.3 | WP_006583253.1 or WP_006583665.1 | -
NDPK8: Nucleoside-diphosphate kinase (ATP:dADP) | ATP + DADP <=> ADP + DATP | cytosol | 2.7.4.6 | WP_006583253.1 | -
DATPHs: DATP amine hydrolysis (spontaneous) | DATP + H+ + H2O => DITP + Ammonium | cytosol | - | none (spontaneous) | -
NTPP10: Nucleoside triphosphate pyrophosphorylase (ditp) | DITP + H2O => DIMP + H+ + Diphosphate | cytosol | 3.6.1.66 | WP_006582905.1 or WP_006583373.1 | -
NTD12: 5'-nucleotidase (dIMP) | DIMP + H2O => Deoxyinosine + Phosphate | cytosol | - | - | -
NTPP5: Nucleoside triphosphate pyrophosphorylase (datp) | DATP + H2O => DAMP + H+ + Diphosphate | cytosol | 3.6.1.19 | WP_006583373.1 | -
RNTR1: Ribonucleoside triphosphate reductase  ATP | ATP + Reduced thioredoxin => DATP + H2O + Oxidized thioredoxin | cytosol | 1.17.4.2 | WP_006583783.1 | -
RNTR2: Ribonucleoside triphosphate reductase  GTP | GTP + Reduced thioredoxin => DGTP + H2O + Oxidized thioredoxin | cytosol | 1.17.4.2 | WP_006583783.1 | -
NDPK5: Nucleoside-diphosphate kinase (ATP:dGDP) | ATP + DGDP <=> ADP + DGTP | cytosol | 2.7.4.6 | WP_006583253.1 | -
NTPP1: Nucleoside triphosphate pyrophosphorylase (dgtp) | DGTP + H2O => DGMP + H+ + Diphosphate | cytosol | 3.6.1.19 | WP_006583373.1 | -
DGK1: Deoxyguanylate kinase (dGMP:ATP) | ATP + DGMP <=> ADP + DGDP | cytosol | 2.7.4.8 | WP_006583629.1 | -
NTPTP1: Nucleoside triphosphate tripolyhydrolase | DGTP + H2O => Deoxyguanosine + Inorganic triphosphate | cytosol | 3.1.5.1 | WP_006583386.1 | -
TMDK1: Thymidine kinase (ATP:thymidine) | ATP + Thymidine => ADP + DTMP + H+ | cytosol | 2.7.1.21 | - | -

Genes: WP_006583993.1, WP_006583253.1, WP_006583629.1, WP_006583301.1, WP_006583677.1, WP_006583379.1, WP_006583059.1, WP_006583634.1, WP_006583671.1, WP_006583665.1, WP_006582767.1, WP_006582775.1, WP_006582884.1, WP_006583175.1, WP_006584051.1, WP_006584146.1, WP_006584307.1, WP_006584319.1, WP_006584357.1, WP_006584420.1, WP_006583420.1, WP_006583421.1, WP_006583373.1, WP_050802142.1, WP_006583582.1, WP_006583965.1, WP_006583038.1, WP_006584003.1, WP_006584005.1, WP_006584276.1, WP_006584278.1, WP_083830718.1, WP_006583516.1, WP_006582905.1, WP_006583386.1, WP_006583356.1, WP_006583783.1, WP_006583342.1, WP_006583564.1, WP_006583606.1